# Phytohormone action > cytokinin > biosynthesis > adenylate isopentenyltransferase

Organism: Lupinus albus
Source: MapMan bin assignment (PLAZA 5.0)

Genes assigned to this bin (8):
- Lalb_Chr20g0118411
- Lalb_Chr06g0174631
- Lalb_Chr02g0142841
- Lalb_Chr12g0196231
- Lalb_Chr21g0308881
- Lalb_Chr04g0254701
- Lalb_Chr02g0145901
- Lalb_Chr07g0177341

Identifier: 11.4.1.1
Parent bin: Phytohormone action > cytokinin > biosynthesis
